L-lysine biosynthesis VI in Dictyota dichotoma
Subsystem of 16bestgem Dictyota dichotoma MALE, a genome-scale metabolic model of Dictyota dichotoma. It holds 7 reactions and 17 genes.

1. L-Aspartate-4-semialdehyde:NADP+ oxidoreductase (phosphorylating) (ASPARTATE-SEMIALDEHYDE-DEHYDROGENASE-RXN)
   L-aspartate 4-semialdehyde + phosphate + NADP+ <=> L-aspartyl-4-phosphate + NADPH + H+  (cytosol)
   Genes: D_dichotoma_M_contig2392_8157_1

2. ATP:L-aspartate 4-phosphotransferase (ASPARTATEKIN-RXN)
   L-aspartate + ATP => L-aspartyl-4-phosphate + ADP  (cytosol)
   Genes: (D_dichotoma_M_contig93_20043_1) or (D_dichotoma_M_contig709_17987_1) or (D_dichotoma_M_contig2477_8505_1) or (D_dichotoma_M_contig2075_6686_1) or (D_dichotoma_M_contig3771_12560_1 and D_dichotoma_M_contig93_20043_1) or (D_dichotoma_M_contig2099_6820_1 and D_dichotoma_M_contig414_13518_1)

3. LL-2,6-Diaminoheptanedioate 2-epimerase (DIAMINOPIMEPIM-RXN)
   L,L-diaminopimelate <=> meso-diaminopimelate  (cytosol)
   Genes: D_dichotoma_M_contig417_13581_1

4. meso-2,6-Diaminoheptanedioate carboxy-lyase (DIAMINOPIMDECARB-RXN)
   meso-diaminopimelate + H+ => L-lysine + CO2  (cytosol)
   Genes: (D_dichotoma_M_contig1857_5546_1) or (D_dichotoma_M_contig567_16433_1 and D_dichotoma_M_contig567_16434_1)

5. L-Aspartate-4-semialdehyde hydro-lyase (adding pyruvate and (DIHYDRODIPICSYN-RXN)
   pyruvate + L-aspartate 4-semialdehyde => (2S,4S)-4-hydroxy-2,3,4,5-tetrahydrodipicolinate + H2O + H+  (cytosol)
   Genes: (D_dichotoma_M_contig2512_8636_1) or (D_dichotoma_M_contig1034_376_1) or (D_dichotoma_M_contig615_17046_1)

6. RXN-14014
   (2S,4S)-4-hydroxy-2,3,4,5-tetrahydrodipicolinate + NAD(P)H + H+ => (S)-2,3,4,5-tetrahydrodipicolinate + NAD(P)+ + H2O  (cytosol)
   Genes: D_dichotoma_M_contig238_8102_1

7. LL-2,6-diaminoheptanedioate:2-oxoglutarate aminotransferase (RXN-7737)
   L,L-diaminopimelate + 2-oxoglutarate <=> (S)-2,3,4,5-tetrahydrodipicolinate + L-glutamate + H2O + H+  (cytosol)
   Genes: D_dichotoma_M_contig2407_8239_1

Genes: D_dichotoma_M_contig2392_8157_1, D_dichotoma_M_contig93_20043_1, D_dichotoma_M_contig709_17987_1, D_dichotoma_M_contig2477_8505_1, D_dichotoma_M_contig2075_6686_1, D_dichotoma_M_contig3771_12560_1, D_dichotoma_M_contig2099_6820_1, D_dichotoma_M_contig414_13518_1, D_dichotoma_M_contig1857_5546_1, D_dichotoma_M_contig567_16433_1, D_dichotoma_M_contig567_16434_1, D_dichotoma_M_contig417_13581_1, D_dichotoma_M_contig2512_8636_1, D_dichotoma_M_contig1034_376_1, D_dichotoma_M_contig615_17046_1, D_dichotoma_M_contig238_8102_1, D_dichotoma_M_contig2407_8239_1